MapMan bin: Amino acid metabolism > shikimate group amino acid biosynthesis > tryptophan > anthranilate synthase heterodimer > subunit beta
Species: Oryza sativa Japonica Group
Database: MapMan bin assignment (MapMan store resource 541)
Identifier: 4.5.3.1.2
Parent bin: Amino acid metabolism > shikimate group amino acid biosynthesis > tryptophan > anthranilate synthase heterodimer

Genes assigned to this bin (2):
- LOC4336076 (anthranilate synthase beta subunit 1, chloroplastic-like)
- LOC4333918 (anthranilate synthase beta subunit 2, chloroplastic-like)
